Pathway: Glyoxylate and dicarboxylate metabolism - Aeromicrobium duanguangcaii
KEGG pathway adb00630
Organism: Aeromicrobium duanguangcaii (Prokaryotes > Bacteria > Actinomycetota > Aeromicrobium)
Genes are placed on KEGG's reference pathway by orthology. The organism may not use every step.
Only part of this genome's gene assignments is listed here.
Class: Metabolism > Carbohydrate metabolism

[Reactions]
Acetyl-CoA => Acetoacetyl-CoA. 2 Acetyl-CoA <=> CoA + Acetoacetyl-CoA (R00238, EC 2.3.1.9). Catalysed by acetyl-CoA C-acetyltransferase: NP095_02595, NP095_02685, NP095_02695, NP095_08935, NP095_10525, NP095_12325, NP095_14570.
(2S)-Ethylmalonyl-CoA <=> (2R)-Ethylmalonyl-CoA (R09979, EC 5.1.99.1). Catalysed by methylmalonyl-CoA/ethylmalonyl-CoA epimerase: mce (NP095_10535).
2-Methylfumaryl-CoA => L-erythro-3-Methylmalyl-CoA. L-erythro-3-Methylmalyl-CoA <=> 2-Methylfumaryl-CoA + H2O (R05076, EC 4.2.1.148). Catalysed by 2-methylfumaryl-CoA hydratase: NP095_11735.
Propanoyl-CoA => (S)-Methylmalonyl-CoA. ATP + Propanoyl-CoA + HCO3- <=> ADP + Orthophosphate + (S)-Methylmalonyl-CoA (R01859, EC 6.4.1.3). Catalysed by acetyl-CoA/propionyl-CoA/long-chain acyl-CoA carboxylase, biotin carboxylase, biotin carboxyl carrier protein: NP095_00380; acetyl-CoA/propionyl-CoA carboxylase carboxyl transferase subunit: NP095_12285; propionyl-CoA/long-chain acyl-CoA carboxylase carboxyl transferase subunit: NP095_12495.
(S)-Methylmalonyl-CoA => (R)-Methylmalonyl-CoA. (R)-Methylmalonyl-CoA <=> (S)-Methylmalonyl-CoA (R02765, EC 5.1.99.1). Catalysed by methylmalonyl-CoA/ethylmalonyl-CoA epimerase: mce.
Hydrogen peroxide => Oxygen. 2 Hydrogen peroxide <=> Oxygen + 2 H2O (R00009, EC 1.11.1.6). Catalysed by catalase: NP095_11260.
Glycine => Ammonia. Glycine + Tetrahydrofolate + NAD+ <=> 5,10-Methylenetetrahydrofolate + Ammonia + CO2 + NADH + H+ (R01221, EC 1.4.1.27). Catalysed by glycine cleavage system P protein (glycine dehydrogenase): gcvP (NP095_08020); dihydrolipoyl dehydrogenase: lpdA (NP095_05740); glycine cleavage system T protein (aminomethyltransferase): gcvT (NP095_05760); glycine cleavage system H protein: gcvH (NP095_07995).
Citrate <=> cis-Aconitate. Citrate <=> cis-Aconitate + H2O (R01325, EC 4.2.1.3). Catalysed by aconitate hydratase A / 2-methylisocitrate dehydratase: acnA (NP095_08970).
cis-Aconitate <=> Isocitrate. Isocitrate <=> cis-Aconitate + H2O (R01900, EC 4.2.1.3). Catalysed by aconitate hydratase A / 2-methylisocitrate dehydratase: acnA.
2-Oxoglutarate + Glyoxylate => 2-Hydroxy-3-oxoadipate. 2-Hydroxy-3-oxoadipate + CO2 <=> 2-Oxoglutarate + Glyoxylate (R00474, EC 2.2.1.5). Catalysed by multifunctional 2-oxoglutarate metabolism enzyme: NP095_10815.
D-Glycerate => 2-Phospho-D-glycerate. D-Glycerate + ATP <=> 2-Phospho-D-glycerate + ADP (R08572, EC 2.7.1.165). Catalysed by glycerate 2-kinase: NP095_05795.
Acetate => Acetyl-CoA. ATP + Acetate + CoA <=> AMP + Diphosphate + Acetyl-CoA (R00235, EC 6.2.1.1). Catalysed by acetyl-CoA synthetase: acs (NP095_00465).
N-Formylderivatives => Formate. 10-Formyltetrahydrofolate + H2O <=> Formate + Tetrahydrofolate (R00944, EC 3.5.1.10). Catalysed by formyltetrahydrofolate deformylase: purU (NP095_13195).

[Modules complete in this genome]
Glycine cleavage system (M00621)
